# Solute transport > channels > VIC superfamily > voltage-gated potassium cation channel (TPK/KCO)

Organism: Tripterygium wilfordii
Source: MapMan bin assignment (PLAZA 5.0)

Genes assigned to this bin (6):
- TWI14G0509
- TWI59G0417
- TWI39G0755
- TWI09G1465
- TWI38G0539
- TWI53G0512

Identifier: 24.3.2.3
Parent bin: Solute transport > channels > VIC superfamily
